Organism: Plesiomonas shigelloides MS-17-188, genome GCF_003019855.1 (Gammaproteobacteria); 6 of 6 orthologous groups of one pathway present.

- GdhA, Glutamate dehydrogenase (COG0334; EC 1.4.1.2;EC 1.4.1.4): C7R88_RS01825 (WP_106910607.1, 449 aa)
- GlnA, Glutamine synthetase (COG0174; EC 6.3.1.2): C7R88_RS11510 (WP_010864950.1, 469 aa)
- GltB1, Glutamate synthase domain 1 (COG0067; EC 1.4.1.13): C7R88_RS12935 (WP_106911778.1, 1488 aa)
- GltB2, Glutamate synthase domain 2 (COG0069; EC 1.4.1.13): C7R88_RS12935 (WP_106911778.1, 1488 aa)
- GltB3, Glutamate synthase domain 3 (COG0070; EC 1.4.1.13): C7R88_RS12935 (WP_106911778.1, 1488 aa)
- GltD, NADPH-dependent glutamate synthase small chain (COG0493; EC 1.4.1.13): C7R88_RS00010 (WP_106910419.1, 671 aa), C7R88_RS12930 (WP_106911777.1, 471 aa)

Pathway or system: Glutamine biosynthesis.
